MapMan bin: Protein homeostasis > protein quality control > ER Quality Control (ERQC) machinery > calnexin/calreticulin chaperone system > CNX-CRT cycle
Species: Carica papaya
Database: MapMan bin assignment (PLAZA 5.0)
Identifier: 19.1.1.1.1
Parent bin: Protein homeostasis > protein quality control > ER Quality Control (ERQC) machinery > calnexin/calreticulin chaperone system
Child terms with annotated genes: Protein homeostasis > protein quality control > ER Quality Control (ERQC) machinery > calnexin/calreticulin chaperone system > CNX-CRT cycle > lectin chaperone (CNX) (1); Protein homeostasis > protein quality control > ER Quality Control (ERQC) machinery > calnexin/calreticulin chaperone system > CNX-CRT cycle > lectin chaperone (CRT) (2)

Protein homeostasis > protein quality control > ER Quality Control (ERQC) machinery > calnexin/calreticulin chaperone system > CNX-CRT cycle > lectin chaperone (CNX) (1):
Cpa.g.sc13.192

Protein homeostasis > protein quality control > ER Quality Control (ERQC) machinery > calnexin/calreticulin chaperone system > CNX-CRT cycle > lectin chaperone (CRT) (2):
Cpa.g.sc48.152, Cpa.g.sc9.319
